L-methionine biosynthesis via de novo pathway in Sulfurisphaera ohwakuensis

Class: Amino-acid biosynthesis. Proteins placed by automatic annotation (unreviewed entries).

Sub-pathway: L-homoserine from L-aspartate
Step 1 of 3: aspartate kinase (EC 2.7.2.4). Genes: D1869_07215 (A0A650CGU2)
  L-aspartate + ATP = 4-phospho-L-aspartate + ADP [RHEA:23776]

Not placed at a step:
Other members. Genes: metE (D1869_01655, A0A650CE28), D1869_08525 (A0A650CHK0)
